Organism: Oryza alta
Source: MapMan bin assignment (PLAZA 5.0)

Subgroup 1 (8):
GWHGAZTO045599, GWHGAZTO031584, GWHGAZTO057803, GWHGAZTO044269, GWHGAZTO005466, GWHGAZTO035569, GWHGAZTO084485, GWHGAZTO091769

Subgroup 2 (4):
GWHGAZTO017863, GWHGAZTO038853, GWHGAZTO069480, GWHGAZTO087546

MapMan bin: Protein biosynthesis > translation initiation > Pre-Initiation Complex (PIC) module > eIF1 PIC assembly factor activity
Identifier: 17.4.1.1
Parent bin: Protein biosynthesis > translation initiation > Pre-Initiation Complex (PIC) module
Child terms with annotated genes: Protein biosynthesis > translation initiation > Pre-Initiation Complex (PIC) module > eIF1 PIC assembly factor activity > assembly factor (eIF1) (8); Protein biosynthesis > translation initiation > Pre-Initiation Complex (PIC) module > eIF1 PIC assembly factor activity > assembly factor (eIF1A) (4)
